Base excision repair - Sulfuriferula plumbiphila
KEGG pathway splb03410
Organism: Sulfuriferula plumbiphila (Prokaryotes > Bacteria > Betaproteobacteria > Sulfuriferula)
Genes are placed on KEGG's reference pathway by orthology. The organism may not use every step.
Class: Genetic Information Processing > Replication and repair

## Genes
- nth (SFPGR_14780): endonuclease III [K10773; EC 3.2.2.-, 4.2.99.18]
- mutY (SFPGR_05700): A/G-specific adenine glycosylase [K03575; EC 3.2.2.31]
- mutM (SFPGR_03090): formamidopyrimidine-DNA glycosylase [K10563; EC 3.2.2.23, 4.2.99.18]
- SFPGR_06260: hypothetical protein [K01247; EC 3.2.2.21]
- SFPGR_19350: DNA-3-methyladenine glycosylase I [K01246; EC 3.2.2.20]
- SFPGR_24030: uracil-DNA glycosylase [K21929; EC 3.2.2.27]
- SFPGR_24910: uracil-DNA glycosylase [K21929; EC 3.2.2.27]
- SFPGR_00330: exodeoxyribonuclease III [K01142; EC 3.1.11.2]
- xth-1 (SFPGR_01490): exodeoxyribonuclease III [K01142; EC 3.1.11.2]
- polA (SFPGR_31020): DNA polymerase I [K02335; EC 2.7.7.7]
- recJ (SFPGR_10150): single-stranded-DNA-specific exonuclease [K07462; EC 3.1.-.-]
- ligA (SFPGR_24460): DNA ligase [K01972; EC 6.5.1.2]
